Clusters of the STRING functional association network
Organism: Trinickia caryophylli

Fido-like domain superfamily, and Integrase, DNA-binding domain: SMF08589.1, SMF08598.1, SMF23949.1, SMF23955.1, SMF23978.1
Uncharacterized: SMF41322.1, SMF41335.1, SMF41375.1, SMF41444.1, SMF41479.1
Mostly uncharacterized, incl. YqgF/RNase H-like domain, and Nucleoplasm: SMF60584.1, SMF60599.1, SMF66006.1, SMF66016.1, SMF66025.1, SMF66033.1, SMF69941.1, SMF69949.1, SMF78656.1, SMF78662.1, SMF78675.1, SMF78680.1, SMF78685.1
Mixed, incl. YqgF/RNase H-like domain, and Calcineurin-like phosphoesterase: SMF60584.1, SMF60599.1, SMF66006.1, SMF66016.1, SMF66025.1, SMF66033.1, SMF69941.1, SMF69949.1
Mixed, incl. Nucleoplasm, and Guanosine tetraphosphate metabolic process: SMF78656.1, SMF78662.1, SMF78675.1, SMF78680.1, SMF78685.1
Mostly uncharacterized, incl. Effector protein, and Purine-nucleoside phosphorylase activity: SME99068.1, SME99081.1, SMF58999.1, SMF59005.1, SMF59012.1, SMF74158.1, SMF74172.1, SMF74183.1, SMF74194.1, SMF74204.1, ppnP
Mixed, incl. Purine-nucleoside phosphorylase activity, and L-methylmalonyl-CoA metabolic process: SMF74158.1, SMF74172.1, SMF74183.1, SMF74194.1, SMF74204.1, ppnP
Mixed, incl. Effector protein, and UDP-N-acetylglucosamine metabolic process: SME99068.1, SME99081.1, SMF58999.1, SMF59005.1, SMF59012.1
Mixed, incl. Type III secretion protein HpaP, and Type III secretion protein HrpB2: SMF09505.1, SMF09568.1, SMF09607.1, SMF09647.1, SMF09709.1, SMF09783.1, SMF09811.1, SMF09822.1, SMF09828.1, SMF31699.1, SMF31735.1, SMF31829.1, SMF31836.1, SMF31857.1, SMF31905.1, SMF31914.1, SMF31938.1, SMF31946.1, SMF31954.1
Mixed, incl. Type III secretion protein HpaP, and Type III secretion protein HrpB2: SMF31699.1, SMF31735.1, SMF31829.1, SMF31836.1, SMF31857.1, SMF31905.1, SMF31914.1, SMF31938.1, SMF31946.1, SMF31954.1
Uncharacterized: SMF31905.1, SMF31914.1, SMF31938.1, SMF31946.1, SMF31954.1
Mixed, incl. Type III secretion protein HpaP, and Type III secretion protein HrpB2: SMF31699.1, SMF31735.1, SMF31829.1, SMF31836.1, SMF31857.1
Mixed, incl. Type III secretion protein HpaP, and Type III secretion protein HrpB2: SMF09505.1, SMF09568.1, SMF09607.1, SMF09647.1, SMF09709.1, SMF09783.1
Mostly uncharacterized, incl. Primosome complex: SMF23991.1, SMF24004.1, SMF24017.1, SMF24036.1, SMF24067.1, SMF24080.1, SMF24092.1, SMF24101.1, SMF24105.1, SMF24111.1, SMF24117.1, SMF24123.1, SMF24129.1
Mostly uncharacterized, incl. Primosome complex: SMF24101.1, SMF24105.1, SMF24111.1, SMF24117.1, SMF24123.1, SMF24129.1
UxaA/GarD, SAF domain, and Pentitol metabolic process: uxuA, SMF18753.1, SMF18773.1, SMF79764.1, SMF79768.1
Mixed, incl. Gluconolactonase activity, and Galactonate metabolic process: SME92772.1, SME92785.1, SME92871.1, SME92940.1, SME92946.1, SMF06819.1, SMF06840.1, SMF13351.1, SMF14175.1, SMF14181.1, SMF14211.1, SMF40025.1, SMF55273.1, SMF63152.1, SMF70394.1
Gluconolactonase activity, and Pyrrolo-quinoline quinone beta-propeller repeat: SMF14175.1, SMF14181.1, SMF14211.1, SMF63152.1, SMF70394.1
Uncharacterized: SMF83095.1, SMF83100.1, SMF83108.1, SMF83112.1, SMF83115.1
Galactonate metabolic process, and Gluconolactonase activity: SME92772.1, SME92785.1, SME92871.1, SME92940.1, SME92946.1, SMF40025.1
Urate catabolic process, and Fructose and mannose metabolism: SMF13399.1, SMF68675.1, rhmD, SMF68741.1, SMF68751.1, SMF68764.1, SMF68620.1, rhaM, SMF79754.1, SMF79757.1, SMF79761.1
Mixed, incl. Lignin catabolic process, and Urate catabolic process: SMF13399.1, SMF68620.1, rhaM, SMF79754.1, SMF79757.1, SMF79761.1
Mixed, incl. L-rhamnonate dehydratase activity, and Urate catabolic process: SMF68675.1, rhmD, SMF68741.1, SMF68751.1, SMF68764.1
Mixed, incl. PIN family, putative toxin-antitoxin system toxin component, and Phosphoglycerate mutase activity: SMF75363.1, SMF75369.1, SMF75379.1, SMF75398.1, SMF75405.1
Ribonucleoside monophosphate biosynthetic process, and Glycine metabolic process: SME93352.1, pyrC, purH, purM, glyA, SME95555.1, SME96757.1, pyrB, SME96774.1, SME97446.1, SME92393.1, SME92588.1, carA, carB, SME99591.1, mtnP, pyrF, SMF04987.1, pyrG, tilS, SMF15977.1, guaB, guaA, SMF14278.1, folD, SMF30407.1, purU, amn, purF, SMF35979.1, apt, purU-2, purC, purE, purK, SMF49556.1, pyrE, SMF52782.1, SMF58638.1, purA, SMF60576.1, SMF60823.1, pyrD, SMF64146.1, SMF70750.1, SMF72564.1, gcvP, gcvH, gcvT, purT, purD, upp, purN, purL, SMF81769.1, glyA-2
Ribonucleoside monophosphate biosynthetic process, and Tetrahydrofolate interconversion: SME93352.1, pyrC, purH, purM, glyA, SME95555.1, SME96757.1, pyrB, SME96774.1, SME97446.1, carA, carB, SME99591.1, pyrF, pyrG, guaB, guaA, SMF14278.1, folD, SMF30407.1, purU, purF, SMF35979.1, purU-2, purC, purE, purK, SMF49556.1, pyrE, SMF52782.1, purA, pyrD, SMF64146.1, SMF72564.1, gcvP, gcvH, gcvT, purT, purD, upp, purN, purL, SMF81769.1, glyA-2
Purine biosynthesis, and Glycine metabolic process: SME93352.1, purH, purM, glyA, SME95555.1, SME97446.1, pyrG, guaB, guaA, folD, purU, purF, purU-2, purC, purE, purK, SMF49556.1, purA, SMF64146.1, SMF72564.1, gcvP, gcvH, gcvT, purT, purD, purN, purL, SMF81769.1, glyA-2
Purine biosynthesis, and Tetrahydrofolate interconversion: SME93352.1, purH, purM, SME97446.1, pyrG, guaB, guaA, folD, purU, purF, purU-2, purC, purE, purK, SMF49556.1, purA, purT, purD, purN, purL, SMF81769.1, glyA-2
De novo IMP biosynthetic process: SME93352.1, purH, purM, SME97446.1, purF, purC, purE, purK, purA, purT, purD, purN, purL
De novo IMP biosynthetic process: purH, purM, purF, purD, purN, purL
Formyltetrahydrofolate deformylase, and Tetrahydrofolate interconversion: folD, purU, purU-2, SMF49556.1, glyA-2
Glycine catabolic process, and Organic phosphonate catabolic process: glyA, SME95555.1, gcvP, gcvH, gcvT
De novo UMP biosynthetic process, and Permease family: pyrC, SME96757.1, pyrB, SME96774.1, carA, carB, SME99591.1, pyrF, SMF30407.1, SMF35979.1, pyrE, SMF52782.1, pyrD
De novo UMP biosynthetic process: carA, carB, SME99591.1, pyrF, SMF30407.1, pyrE, SMF52782.1
Mixed, incl. Purine nucleotide salvage, and Purine salvage: SME92393.1, SME92588.1, mtnP, SMF04987.1, tilS, amn, apt, SMF58638.1, SMF60576.1, SMF60823.1, SMF70750.1
Mixed, incl. GMP salvage, and PP-loop family: SME92393.1, SMF04987.1, tilS, SMF58638.1, SMF60823.1, SMF70750.1
Purine salvage, and Purine nucleotide salvage: SME92588.1, mtnP, amn, apt, SMF60576.1
Mixed, incl. Folate biosynthesis, and Deoxyribonucleotide biosynthetic process: SME94470.1, SME94556.1, SME96734.1, rppH, ribH, ribB, SME97889.1, SME97914.1, SME92547.1, SME92553.1, SME98454.1, SME98458.1, SME98466.1, rph, SME98486.1, gmk, SME99310.1, SME99372.1, ribA, SMF05058.1, SMF21468.1, SMF23420.1, thyA, SMF24877.1, SMF26200.1, SMF21294.1, folE2, SMF37910.1, SMF37920.1, SMF39469.1, ribB-2, SMF45118.1, murA, dapF, SMF49669.1, SMF49684.1, ttcA, SMF48173.1, folE, rnr, SMF75337.1, dcd, SMF77975.1, dut, adk, nnrD
Mixed, incl. Riboflavin metabolic process, and Pteridine-containing compound metabolic process: SME94556.1, rppH, ribH, ribB, SME97889.1, SME97914.1, SME98454.1, SME98458.1, SME98466.1, rph, SME98486.1, gmk, SME99310.1, SME99372.1, ribA, SMF05058.1, SMF24877.1, SMF26200.1, SMF21294.1, folE2, SMF39469.1, ribB-2, SMF45118.1, dapF, SMF49669.1, SMF49684.1, ttcA, SMF48173.1, folE, rnr, SMF75337.1, nnrD
Riboflavin metabolic process, and Pteridine-containing compound biosynthetic process: SME94556.1, ribH, ribB, SME97889.1, SME97914.1, SME99372.1, ribA, SMF05058.1, SMF26200.1, folE2, SMF39469.1, ribB-2, SMF45118.1, SMF49669.1, SMF49684.1, ttcA, SMF48173.1, folE
